Fatty acid biosynthesis in Portunus trituberculatus

Class: Lipid metabolism. Proteins placed by automatic annotation (unreviewed entries).

Member: 3-hydroxyacyl-[acyl-carrier-protein] dehydratase (EC 4.2.1.59); 3-oxoacyl-[acyl-carrier-protein] reductase (EC 1.1.1.100); beta-ketoacyl-[acyl-carrier-protein] synthase I (EC 2.3.1.41); enoyl-[acyl-carrier-protein] reductase (NADPH, Re-specific) (EC 1.3.1.39); enoyl-[acyl-carrier-protein] reductase (EC 1.3.1.104); oleoyl-[acyl-carrier-protein] hydrolase (EC 3.1.2.14); [acyl-carrier-protein] S-acetyltransferase (EC 2.3.1.38). Genes: A0A4Y1N9J3
  a (3R)-hydroxyacyl-[ACP] = a (2E)-enoyl-[ACP] + H2O [RHEA:13097]
  (3R)-hydroxydecanoyl-[ACP] = (2E)-decenoyl-[ACP] + H2O [RHEA:41860]
  a (3R)-hydroxyacyl-[ACP] + NADP(+) = a 3-oxoacyl-[ACP] + NADPH + H(+) [RHEA:17397]
  a fatty acyl-[ACP] + malonyl-[ACP] + H(+) = a 3-oxoacyl-[ACP] + holo-[ACP] + CO2 [RHEA:22836]
  octanoyl-[ACP] + malonyl-[ACP] + H(+) = 3-oxodecanoyl-[ACP] + holo-[ACP] + CO2 [RHEA:41852]
  dodecanoyl-[ACP] + malonyl-[ACP] + H(+) = 3-oxotetradecanoyl-[ACP] + holo-[ACP] + CO2 [RHEA:41884]
  tetradecanoyl-[ACP] + malonyl-[ACP] + H(+) = 3-oxohexadecanoyl-[ACP] + holo-[ACP] + CO2 [RHEA:41900]
  hexanoyl-[ACP] + malonyl-[ACP] + H(+) = 3-oxooctanoyl-[ACP] + holo-[ACP] + CO2 [RHEA:41836]
  decanoyl-[ACP] + malonyl-[ACP] + H(+) = 3-oxododecanoyl-[ACP] + holo-[ACP] + CO2 [RHEA:41868]
  butanoyl-[ACP] + malonyl-[ACP] + H(+) = 3-oxohexanoyl-[ACP] + holo-[ACP] + CO2 [RHEA:41820]
  a 2,3-saturated acyl-[ACP] + NADP(+) = a (2E)-enoyl-[ACP] + NADPH + H(+) [RHEA:22564]
  (3R)-hydroxyhexadecanoyl-[ACP] = (2E)-hexadecenoyl-[ACP] + H2O [RHEA:41908]
  (3R)-hydroxydodecanoyl-[ACP] = (2E)-dodecenoyl-[ACP] + H2O [RHEA:41876]
  (3R)-hydroxybutanoyl-[ACP] = (2E)-butenoyl-[ACP] + H2O [RHEA:41808]
  (3R)-hydroxyoctanoyl-[ACP] = (2E)-octenoyl-[ACP] + H2O [RHEA:41844]
  (3R)-hydroxytetradecanoyl-[ACP] = (2E)-tetradecenoyl-[ACP] + H2O [RHEA:41892]
  3-oxohexadecanoyl-[ACP] + NADPH + H(+) = (3R)-hydroxyhexadecanoyl-[ACP] + NADP(+) [RHEA:41904]
  (3R)-hydroxyhexanoyl-[ACP] = (2E)-hexenoyl-[ACP] + H2O [RHEA:41828]
  3-oxodecanoyl-[ACP] + NADPH + H(+) = (3R)-hydroxydecanoyl-[ACP] + NADP(+) [RHEA:41856]
  3-oxohexanoyl-[ACP] + NADPH + H(+) = (3R)-hydroxyhexanoyl-[ACP] + NADP(+) [RHEA:41824]
  hexadecanoyl-[ACP] + malonyl-[ACP] + H(+) = 3-oxooctadecanoyl-[ACP] + holo-[ACP] + CO2 [RHEA:41916]
  (2E)-butenoyl-[ACP] + NADPH + H(+) = butanoyl-[ACP] + NADP(+) [RHEA:41812]
  3-oxooctanoyl-[ACP] + NADPH + H(+) = (3R)-hydroxyoctanoyl-[ACP] + NADP(+) [RHEA:41840]
  3-oxobutanoyl-[ACP] + NADPH + H(+) = (3R)-hydroxybutanoyl-[ACP] + NADP(+) [RHEA:41804]
  (2E)-octenoyl-[ACP] + NADPH + H(+) = octanoyl-[ACP] + NADP(+) [RHEA:41848]
  (3R)-hydroxyoctadecanoyl-[ACP] = (2E)-octadecenoyl-[ACP] + H2O [RHEA:41924]
  acetyl-[ACP] + malonyl-[ACP] + H(+) = 3-oxobutanoyl-[ACP] + holo-[ACP] + CO2 [RHEA:41800]
  3-oxotetradecanoyl-[ACP] + NADPH + H(+) = (3R)-hydroxytetradecanoyl-[ACP] + NADP(+) [RHEA:41888]
  (2E)-decenoyl-[ACP] + NADPH + H(+) = decanoyl-[ACP] + NADP(+) [RHEA:41864]
  (2E)-dodecenoyl-[ACP] + NADPH + H(+) = dodecanoyl-[ACP] + NADP(+) [RHEA:41880]
  3-oxododecanoyl-[ACP] + NADPH + H(+) = (3R)-hydroxydodecanoyl-[ACP] + NADP(+) [RHEA:41872]
  (2E)-octadecenoyl-[ACP] + NADPH + H(+) = octadecanoyl-[ACP] + NADP(+) [RHEA:41928]
  tetradecanoyl-[ACP] + H2O = tetradecanoate + holo-[ACP] + H(+) [RHEA:30123]
  (2E)-tetradecenoyl-[ACP] + NADPH + H(+) = tetradecanoyl-[ACP] + NADP(+) [RHEA:41896]
  holo-[ACP] + acetyl-CoA = acetyl-[ACP] + CoA [RHEA:41788]
  hexadecanoyl-[ACP] + H2O = hexadecanoate + holo-[ACP] + H(+) [RHEA:41932]
  (2E)-hexenoyl-[ACP] + NADPH + H(+) = hexanoyl-[ACP] + NADP(+) [RHEA:41832]
  (2E)-hexadecenoyl-[ACP] + NADPH + H(+) = hexadecanoyl-[ACP] + NADP(+) [RHEA:41912]
  3-oxooctadecanoyl-[ACP] + NADPH + H(+) = (3R)-hydroxyoctadecanoyl-[ACP] + NADP(+) [RHEA:41920]
Member: very-long-chain (3R)-3-hydroxyacyl-CoA dehydratase (EC 4.2.1.134). Genes: HACD3_1 (E2C01_007229, A0A5B7D3T7)
  a very-long-chain (3R)-3-hydroxyacyl-CoA = a very-long-chain (2E)-enoyl-CoA + H2O [RHEA:45812]
Other members. Genes: HACD3_0 (E2C01_078875, A0A5B7IRD4)
